Tetrapisispora_phaffii (Yeast-Species-GEMs, models): Inositol phosphate metabolism (part 1 of 2)
Organism: Tetrapisispora phaffii
192 reactions and 21 genes.

1. myo-inositol-1-phosphate synthase (r_0758), EC 5.5.1.4
   D-glucose 6-phosphate → 1D-myo-inositol 1-phosphate  (cytoplasm)
   Genes: INO1

2. myo-inositol 1-phosphatase (r_0757), EC 3.1.3.25
   1D-myo-inositol 1-phosphate + H2O → myo-inositol + phosphate  (cytoplasm)
   Genes: INM2 or INM1

3. triose-phosphate isomerase (r_1054), EC 5.3.1.1
   dihydroxyacetone phosphate ⇌ glyceraldehyde 3-phosphate  (cytoplasm)
   Genes: TPI1

4. PI synthase (1-16:0, 2-16:1), ER membrane (r_2454), EC 2.7.8.11
   CDP-diacylglycerol (1-16:0, 2-16:1) + myo-inositol → H+ + CMP + 1-phosphatidyl-1D-myo-inositol (1-16:0, 2-16:1)  (endoplasmic reticulum membrane)
   Genes: PIS1

5. PI synthase (1-16:1, 2-16:1), ER membrane (r_2455), EC 2.7.8.11
   CDP-diacylglycerol (1-16:1, 2-16:1) + myo-inositol → H+ + CMP + 1-phosphatidyl-1D-myo-inositol (1-16:1, 2-16:1)  (endoplasmic reticulum membrane)
   Genes: PIS1

6. PI synthase (1-18:0, 2-16:1), ER membrane (r_2456), EC 2.7.8.11
   CDP-diacylglycerol (1-18:0, 2-16:1) + myo-inositol → H+ + CMP + 1-phosphatidyl-1D-myo-inositol (1-18:0, 2-16:1)  (endoplasmic reticulum membrane)
   Genes: PIS1

7. PI synthase (1-18:1, 2-16:1), ER membrane (r_2457), EC 2.7.8.11
   CDP-diacylglycerol (1-18:1, 2-16:1) + myo-inositol → H+ + CMP + 1-phosphatidyl-1D-myo-inositol (1-18:1, 2-16:1)  (endoplasmic reticulum membrane)
   Genes: PIS1

8. PI synthase (1-16:0, 2-18:1), ER membrane (r_2458), EC 2.7.8.11
   CDP-diacylglycerol (1-16:0, 2-18:1) + myo-inositol → H+ + CMP + 1-phosphatidyl-1D-myo-inositol (1-16:0, 2-18:1)  (endoplasmic reticulum membrane)
   Genes: PIS1

9. PI synthase (1-16:1, 2-18:1), ER membrane (r_2459), EC 2.7.8.11
   CDP-diacylglycerol (1-16:1, 2-18:1) + myo-inositol → H+ + CMP + 1-phosphatidyl-1D-myo-inositol (1-16:1, 2-18:1)  (endoplasmic reticulum membrane)
   Genes: PIS1

10. PI synthase (1-18:0, 2-18:1), ER membrane (r_2460), EC 2.7.8.11
   CDP-diacylglycerol (1-18:0, 2-18:1) + myo-inositol → H+ + CMP + 1-phosphatidyl-1D-myo-inositol (1-18:0, 2-18:1)  (endoplasmic reticulum membrane)
   Genes: PIS1

11. PI synthase (1-18:1, 2-18:1), ER membrane (r_2461), EC 2.7.8.11
   CDP-diacylglycerol (1-18:1, 2-18:1) + myo-inositol → H+ + CMP + 1-phosphatidyl-1D-myo-inositol (1-18:1, 2-18:1)  (endoplasmic reticulum membrane)
   Genes: PIS1

12. phosphatidylinositol 4-kinase (1-16:0, 2-16:1), nucleus (r_2844), EC 2.7.1.67
   ATP + 1-phosphatidyl-1D-myo-inositol (1-16:0, 2-16:1) → ADP + H+ + 1-phosphatidyl-1D-myo-inositol 4-phosphate (1-16:0, 2-16:1)  (nucleus)
   Genes: PIK1

13. PI 4-P 5-kinase (1-16:0, 2-16:1), nucleus (r_2860), EC 2.7.1.68
   ATP + 1-phosphatidyl-1D-myo-inositol 4-phosphate (1-16:0, 2-16:1) → ADP + H+ + 1-phosphatidyl-1D-myo-inositol 4,5-bisphosphate (1-16:0, 2-16:1)  (nucleus)
   Genes: MSS4

14. PI 4,5-P2 phospholipase C (1-16:0, 2-16:1), nucleus (r_3090), EC 3.1.4.11
   H2O + 1-phosphatidyl-1D-myo-inositol 4,5-bisphosphate (1-16:0, 2-16:1) → 1D-myo-inositol 1,4,5-trisphosphate + H+ + diglyceride (1-16:0, 2-16:1)  (nucleus)
   Genes: PLC1

15. inositol-1,4,5-triphosphate 6-kinase, nucleus (r_0574), EC 2.7.1.151
   1D-myo-inositol 1,4,5-trisphosphate + ATP + H+ → 1D-myo-inositol 1,4,5,6-tetrakisphosphate + ADP  (nucleus)
   Genes: ARG82

16. inositol-1,4,5,6- tetrakisphosphate 3-kinase, nucleus (r_0573), EC 2.7.1.151
   1D-myo-inositol 1,4,5,6-tetrakisphosphate + ATP + H+ → ADP + myo-inositol 1,3,4,5,6-pentakisphosphate  (nucleus)
   Genes: ARG82

17. inositol-1,3,4,5,6-pentakisphosphate 2-kinase (r_0571), EC 2.7.1.158
   ATP + H+ + myo-inositol 1,3,4,5,6-pentakisphosphate → ADP + myo-inositol hexakisphosphate  (nucleus)
   Genes: IPK1

18. inositol-1,4,5-trisphosphate 3-kinase, nucleus (r_0575), EC 2.7.1.151
   1D-myo-inositol 1,4,5-trisphosphate + ATP + H+ → 1D-myo-inositol 1,3,4,5-tetrakisphosphate + ADP  (nucleus)
   Genes: ARG82

19. inositol-1,3,4,5-triphosphate 6-kinase, nucleus (r_0572), EC 2.7.1.151
   1D-myo-inositol 1,3,4,5-tetrakisphosphate + ATP + H+ → ADP + myo-inositol 1,3,4,5,6-pentakisphosphate  (nucleus)
   Genes: ARG82

20. phosphatidylinositol 4-kinase (1-16:1, 2-16:1), nucleus (r_2845), EC 2.7.1.67
   ATP + 1-phosphatidyl-1D-myo-inositol (1-16:1, 2-16:1) → ADP + H+ + 1-phosphatidyl-1D-myo-inositol 4-phosphate (1-16:1, 2-16:1)  (nucleus)
   Genes: PIK1

21. PI 4-P 5-kinase (1-16:1, 2-16:1), nucleus (r_2861), EC 2.7.1.68
   ATP + 1-phosphatidyl-1D-myo-inositol 4-phosphate (1-16:1, 2-16:1) → ADP + H+ + 1-phosphatidyl-1D-myo-inositol 4,5-bisphosphate (1-16:1, 2-16:1)  (nucleus)
   Genes: MSS4

22. PI 4,5-P2 phospholipase C (1-16:1, 2-16:1), nucleus (r_3091), EC 3.1.4.11
   H2O + 1-phosphatidyl-1D-myo-inositol 4,5-bisphosphate (1-16:1, 2-16:1) → 1D-myo-inositol 1,4,5-trisphosphate + H+ + diglyceride (1-16:1, 2-16:1)  (nucleus)
   Genes: PLC1

23. phosphatidylinositol 4-kinase (1-18:0, 2-16:1), nucleus (r_2846), EC 2.7.1.67
   ATP + 1-phosphatidyl-1D-myo-inositol (1-18:0, 2-16:1) → ADP + H+ + 1-phosphatidyl-1D-myo-inositol 4-phosphate (1-18:0, 2-16:1)  (nucleus)
   Genes: PIK1

24. PI 4-P 5-kinase (1-18:0, 2-16:1), nucleus (r_2862), EC 2.7.1.68
   ATP + 1-phosphatidyl-1D-myo-inositol 4-phosphate (1-18:0, 2-16:1) → ADP + H+ + 1-phosphatidyl-1D-myo-inositol 4,5-bisphosphate (1-18:0, 2-16:1)  (nucleus)
   Genes: MSS4

25. PI 4,5-P2 phospholipase C (1-18:0, 2-16:1), nucleus (r_3092), EC 3.1.4.11
   H2O + 1-phosphatidyl-1D-myo-inositol 4,5-bisphosphate (1-18:0, 2-16:1) → 1D-myo-inositol 1,4,5-trisphosphate + H+ + diglyceride (1-18:0, 2-16:1)  (nucleus)
   Genes: PLC1

26. phosphatidylinositol 4-kinase (1-18:1, 2-16:1), nucleus (r_2847), EC 2.7.1.67
   ATP + 1-phosphatidyl-1D-myo-inositol (1-18:1, 2-16:1) → ADP + H+ + 1-phosphatidyl-1D-myo-inositol 4-phosphate (1-18:1, 2-16:1)  (nucleus)
   Genes: PIK1

27. PI 4-P 5-kinase (1-18:1, 2-16:1), nucleus (r_2863), EC 2.7.1.68
   ATP + 1-phosphatidyl-1D-myo-inositol 4-phosphate (1-18:1, 2-16:1) → ADP + H+ + 1-phosphatidyl-1D-myo-inositol 4,5-bisphosphate (1-18:1, 2-16:1)  (nucleus)
   Genes: MSS4

28. PI 4,5-P2 phospholipase C (1-18:1, 2-16:1), nucleus (r_3093), EC 3.1.4.11
   H2O + 1-phosphatidyl-1D-myo-inositol 4,5-bisphosphate (1-18:1, 2-16:1) → 1D-myo-inositol 1,4,5-trisphosphate + H+ + diglyceride (1-18:1, 2-16:1)  (nucleus)
   Genes: PLC1

29. phosphatidylinositol 4-kinase (1-16:0, 2-18:1), nucleus (r_2848), EC 2.7.1.67
   ATP + 1-phosphatidyl-1D-myo-inositol (1-16:0, 2-18:1) → ADP + H+ + 1-phosphatidyl-1D-myo-inositol 4-phosphate (1-16:0, 2-18:1)  (nucleus)
   Genes: PIK1

30. PI 4-P 5-kinase (1-16:0, 2-18:1), nucleus (r_2864), EC 2.7.1.68
   ATP + 1-phosphatidyl-1D-myo-inositol 4-phosphate (1-16:0, 2-18:1) → ADP + H+ + 1-phosphatidyl-1D-myo-inositol 4,5-bisphosphate (1-16:0, 2-18:1)  (nucleus)
   Genes: MSS4

31. PI 4,5-P2 phospholipase C (1-16:0, 2-18:1), nucleus (r_3094), EC 3.1.4.11
   H2O + 1-phosphatidyl-1D-myo-inositol 4,5-bisphosphate (1-16:0, 2-18:1) → 1D-myo-inositol 1,4,5-trisphosphate + H+ + diglyceride (1-16:0, 2-18:1)  (nucleus)
   Genes: PLC1

32. phosphatidylinositol 4-kinase (1-16:1, 2-18:1), nucleus (r_2849), EC 2.7.1.67
   ATP + 1-phosphatidyl-1D-myo-inositol (1-16:1, 2-18:1) → ADP + H+ + 1-phosphatidyl-1D-myo-inositol 4-phosphate (1-16:1, 2-18:1)  (nucleus)
   Genes: PIK1

33. PI 4-P 5-kinase (1-16:1, 2-18:1), nucleus (r_2865), EC 2.7.1.68
   ATP + 1-phosphatidyl-1D-myo-inositol 4-phosphate (1-16:1, 2-18:1) → ADP + H+ + 1-phosphatidyl-1D-myo-inositol 4,5-bisphosphate (1-16:1, 2-18:1)  (nucleus)
   Genes: MSS4

34. PI 4,5-P2 phospholipase C (1-16:1, 2-18:1), nucleus (r_3095), EC 3.1.4.11
   H2O + 1-phosphatidyl-1D-myo-inositol 4,5-bisphosphate (1-16:1, 2-18:1) → 1D-myo-inositol 1,4,5-trisphosphate + H+ + diglyceride (1-16:1, 2-18:1)  (nucleus)
   Genes: PLC1

35. phosphatidylinositol 4-kinase (1-18:0, 2-18:1), nucleus (r_2850), EC 2.7.1.67
   ATP + 1-phosphatidyl-1D-myo-inositol (1-18:0, 2-18:1) → ADP + H+ + 1-phosphatidyl-1D-myo-inositol 4-phosphate (1-18:0, 2-18:1)  (nucleus)
   Genes: PIK1

36. PI 4-P 5-kinase (1-18:0, 2-18:1), nucleus (r_2866), EC 2.7.1.68
   ATP + 1-phosphatidyl-1D-myo-inositol 4-phosphate (1-18:0, 2-18:1) → ADP + H+ + 1-phosphatidyl-1D-myo-inositol 4,5-bisphosphate (1-18:0, 2-18:1)  (nucleus)
   Genes: MSS4

37. PI 4,5-P2 phospholipase C (1-18:0, 2-18:1), nucleus (r_3096), EC 3.1.4.11
   H2O + 1-phosphatidyl-1D-myo-inositol 4,5-bisphosphate (1-18:0, 2-18:1) → 1D-myo-inositol 1,4,5-trisphosphate + H+ + diglyceride (1-18:0, 2-18:1)  (nucleus)
   Genes: PLC1

38. phosphatidylinositol 4-kinase (1-18:1, 2-18:1), nucleus (r_2851), EC 2.7.1.67
   ATP + 1-phosphatidyl-1D-myo-inositol (1-18:1, 2-18:1) → ADP + H+ + 1-phosphatidyl-1D-myo-inositol 4-phosphate (1-18:1, 2-18:1)  (nucleus)
   Genes: PIK1

39. PI 4-P 5-kinase (1-18:1, 2-18:1), nucleus (r_2867), EC 2.7.1.68
   ATP + 1-phosphatidyl-1D-myo-inositol 4-phosphate (1-18:1, 2-18:1) → ADP + H+ + 1-phosphatidyl-1D-myo-inositol 4,5-bisphosphate (1-18:1, 2-18:1)  (nucleus)
   Genes: MSS4

40. PI 4,5-P2 phospholipase C (1-18:1, 2-18:1), nucleus (r_3097), EC 3.1.4.11
   H2O + 1-phosphatidyl-1D-myo-inositol 4,5-bisphosphate (1-18:1, 2-18:1) → 1D-myo-inositol 1,4,5-trisphosphate + H+ + diglyceride (1-18:1, 2-18:1)  (nucleus)
   Genes: PLC1

41. phosphatidylinositol 3-kinase (1-16:0, 2-16:1), vacuolar membrane (r_2852), EC 2.7.1.137, 2.7.11.1
   1-phosphatidyl-1D-myo-inositol (1-16:0, 2-16:1) + ATP → H+ + ADP + 1-phosphatidyl-1D-myo-inositol 3-phosphate (1-16:0, 2-16:1)  (vacuolar membrane)
   Genes: VPS15 and VPS34

42. PI 3-P 5-kinase (1-16:0, 2-16:1), vacuolar membrane (r_2876), EC 2.7.1.150
   ATP + 1-phosphatidyl-1D-myo-inositol 3-phosphate (1-16:0, 2-16:1) → H+ + ADP + 1-phosphatidyl-1D-myo-inositol 3,5-bisphosphate (1-16:0, 2-16:1)  (vacuolar membrane)
   Genes: FAB1

43. phosphatidylinositol 3-kinase (1-16:1, 2-16:1), vacuolar membrane (r_2853), EC 2.7.1.137, 2.7.11.1
   ATP + 1-phosphatidyl-1D-myo-inositol (1-16:1, 2-16:1) → H+ + ADP + 1-phosphatidyl-1D-myo-inositol 3-phosphate (1-16:1, 2-16:1)  (vacuolar membrane)
   Genes: VPS15 and VPS34

44. PI 3-P 5-kinase (1-16:1, 2-16:1), vacuolar membrane (r_2877), EC 2.7.1.150
   ATP + 1-phosphatidyl-1D-myo-inositol 3-phosphate (1-16:1, 2-16:1) → H+ + ADP + 1-phosphatidyl-1D-myo-inositol 3,5-bisphosphate (1-16:1, 2-16:1)  (vacuolar membrane)
   Genes: FAB1

45. phosphatidylinositol 3-kinase (1-18:0, 2-16:1), vacuolar membrane (r_2854), EC 2.7.1.137, 2.7.11.1
   ATP + 1-phosphatidyl-1D-myo-inositol (1-18:0, 2-16:1) → H+ + ADP + 1-phosphatidyl-1D-myo-inositol 3-phosphate (1-18:0, 2-16:1)  (vacuolar membrane)
   Genes: VPS15 and VPS34

46. PI 3-P 5-kinase (1-18:0, 2-16:1), vacuolar membrane (r_2878), EC 2.7.1.150
   ATP + 1-phosphatidyl-1D-myo-inositol 3-phosphate (1-18:0, 2-16:1) → H+ + ADP + 1-phosphatidyl-1D-myo-inositol 3,5-bisphosphate (1-18:0, 2-16:1)  (vacuolar membrane)
   Genes: FAB1

47. phosphatidylinositol 3-kinase (1-18:1, 2-16:1), vacuolar membrane (r_2855), EC 2.7.1.137, 2.7.11.1
   ATP + 1-phosphatidyl-1D-myo-inositol (1-18:1, 2-16:1) → H+ + ADP + 1-phosphatidyl-1D-myo-inositol 3-phosphate (1-18:1, 2-16:1)  (vacuolar membrane)
   Genes: VPS15 and VPS34

48. PI 3-P 5-kinase (1-18:1, 2-16:1), vacuolar membrane (r_2879), EC 2.7.1.150
   ATP + 1-phosphatidyl-1D-myo-inositol 3-phosphate (1-18:1, 2-16:1) → H+ + ADP + 1-phosphatidyl-1D-myo-inositol 3,5-bisphosphate (1-18:1, 2-16:1)  (vacuolar membrane)
   Genes: FAB1

49. phosphatidylinositol 3-kinase (1-16:0, 2-18:1), vacuolar membrane (r_2856), EC 2.7.1.137, 2.7.11.1
   ATP + 1-phosphatidyl-1D-myo-inositol (1-16:0, 2-18:1) → H+ + ADP + 1-phosphatidyl-1D-myo-inositol 3-phosphate (1-16:0, 2-18:1)  (vacuolar membrane)
   Genes: VPS15 and VPS34

50. PI 3-P 5-kinase (1-16:0, 2-18:1), vacuolar membrane (r_2880), EC 2.7.1.150
   ATP + 1-phosphatidyl-1D-myo-inositol 3-phosphate (1-16:0, 2-18:1) → H+ + ADP + 1-phosphatidyl-1D-myo-inositol 3,5-bisphosphate (1-16:0, 2-18:1)  (vacuolar membrane)
   Genes: FAB1

51. phosphatidylinositol 3-kinase (1-16:1, 2-18:1), vacuolar membrane (r_2857), EC 2.7.1.137, 2.7.11.1
   ATP + 1-phosphatidyl-1D-myo-inositol (1-16:1, 2-18:1) → H+ + ADP + 1-phosphatidyl-1D-myo-inositol 3-phosphate (1-16:1, 2-18:1)  (vacuolar membrane)
   Genes: VPS15 and VPS34

52. PI 3-P 5-kinase (1-16:1, 2-18:1), vacuolar membrane (r_2881), EC 2.7.1.150
   ATP + 1-phosphatidyl-1D-myo-inositol 3-phosphate (1-16:1, 2-18:1) → H+ + ADP + 1-phosphatidyl-1D-myo-inositol 3,5-bisphosphate (1-16:1, 2-18:1)  (vacuolar membrane)
   Genes: FAB1

53. phosphatidylinositol 3-kinase (1-18:0, 2-18:1), vacuolar membrane (r_2858), EC 2.7.1.137, 2.7.11.1
   ATP + 1-phosphatidyl-1D-myo-inositol (1-18:0, 2-18:1) → H+ + ADP + 1-phosphatidyl-1D-myo-inositol 3-phosphate (1-18:0, 2-18:1)  (vacuolar membrane)
   Genes: VPS15 and VPS34

54. PI 3-P 5-kinase (1-18:0, 2-18:1), vacuolar membrane (r_2882), EC 2.7.1.150
   ATP + 1-phosphatidyl-1D-myo-inositol 3-phosphate (1-18:0, 2-18:1) → H+ + ADP + 1-phosphatidyl-1D-myo-inositol 3,5-bisphosphate (1-18:0, 2-18:1)  (vacuolar membrane)
   Genes: FAB1

55. phosphatidylinositol 3-kinase (1-18:1, 2-18:1), vacuolar membrane (r_2859), EC 2.7.1.137, 2.7.11.1
   ATP + 1-phosphatidyl-1D-myo-inositol (1-18:1, 2-18:1) → H+ + ADP + 1-phosphatidyl-1D-myo-inositol 3-phosphate (1-18:1, 2-18:1)  (vacuolar membrane)
   Genes: VPS15 and VPS34

56. PI 3-P 5-kinase (1-18:1, 2-18:1), vacuolar membrane (r_2883), EC 2.7.1.150
   ATP + 1-phosphatidyl-1D-myo-inositol 3-phosphate (1-18:1, 2-18:1) → H+ + ADP + 1-phosphatidyl-1D-myo-inositol 3,5-bisphosphate (1-18:1, 2-18:1)  (vacuolar membrane)
   Genes: FAB1

57. PI 4,5-P2 phospholipase C (1-16:0, 2-16:1), cytoplasm (r_3082), EC 3.1.4.11
   H2O + 1-phosphatidyl-1D-myo-inositol 4,5-bisphosphate (1-16:0, 2-16:1) → H+ + diglyceride (1-16:0, 2-16:1) + 1D-myo-inositol 1,4,5-trisphosphate  (cytoplasm)
   Genes: PLC1

58. PI 4,5-P2 phospholipase C (1-16:1, 2-16:1), cytoplasm (r_3083), EC 3.1.4.11
   H2O + 1-phosphatidyl-1D-myo-inositol 4,5-bisphosphate (1-16:1, 2-16:1) → H+ + 1D-myo-inositol 1,4,5-trisphosphate + diglyceride (1-16:1, 2-16:1)  (cytoplasm)
   Genes: PLC1

59. PI 4,5-P2 phospholipase C (1-18:0, 2-16:1), cytoplasm (r_3084), EC 3.1.4.11
   H2O + 1-phosphatidyl-1D-myo-inositol 4,5-bisphosphate (1-18:0, 2-16:1) → H+ + 1D-myo-inositol 1,4,5-trisphosphate + diglyceride (1-18:0, 2-16:1)  (cytoplasm)
   Genes: PLC1

60. PI 4,5-P2 phospholipase C (1-18:1, 2-16:1), cytoplasm (r_3085), EC 3.1.4.11
   H2O + 1-phosphatidyl-1D-myo-inositol 4,5-bisphosphate (1-18:1, 2-16:1) → H+ + 1D-myo-inositol 1,4,5-trisphosphate + diglyceride (1-18:1, 2-16:1)  (cytoplasm)
   Genes: PLC1

61. PI 4,5-P2 phospholipase C (1-16:0, 2-18:1), cytoplasm (r_3086), EC 3.1.4.11
   H2O + 1-phosphatidyl-1D-myo-inositol 4,5-bisphosphate (1-16:0, 2-18:1) → H+ + 1D-myo-inositol 1,4,5-trisphosphate + diglyceride (1-16:0, 2-18:1)  (cytoplasm)
   Genes: PLC1

62. PI 4,5-P2 phospholipase C (1-16:1, 2-18:1), cytoplasm (r_3087), EC 3.1.4.11
   H2O + 1-phosphatidyl-1D-myo-inositol 4,5-bisphosphate (1-16:1, 2-18:1) → H+ + 1D-myo-inositol 1,4,5-trisphosphate + diglyceride (1-16:1, 2-18:1)  (cytoplasm)
   Genes: PLC1

63. PI 4,5-P2 phospholipase C (1-18:0, 2-18:1), cytoplasm (r_3088), EC 3.1.4.11
   H2O + 1-phosphatidyl-1D-myo-inositol 4,5-bisphosphate (1-18:0, 2-18:1) → H+ + 1D-myo-inositol 1,4,5-trisphosphate + diglyceride (1-18:0, 2-18:1)  (cytoplasm)
   Genes: PLC1

64. PI 4,5-P2 phospholipase C (1-18:1, 2-18:1), cytoplasm (r_3089), EC 3.1.4.11
   H2O + 1-phosphatidyl-1D-myo-inositol 4,5-bisphosphate (1-18:1, 2-18:1) → H+ + 1D-myo-inositol 1,4,5-trisphosphate + diglyceride (1-18:1, 2-18:1)  (cytoplasm)
   Genes: PLC1

65. PI 3-P phosphatase (1-16:0, 2-16:1), ER membrane (r_3128), EC 3.1.3.-
   H2O + 1-phosphatidyl-1D-myo-inositol 3-phosphate (1-16:0, 2-16:1) → phosphate + 1-phosphatidyl-1D-myo-inositol (1-16:0, 2-16:1)  (endoplasmic reticulum membrane)
   Genes: SAC1

66. PI 3-P phosphatase (1-16:1, 2-16:1), ER membrane (r_3129), EC 3.1.3.-
   H2O + 1-phosphatidyl-1D-myo-inositol 3-phosphate (1-16:1, 2-16:1) → phosphate + 1-phosphatidyl-1D-myo-inositol (1-16:1, 2-16:1)  (endoplasmic reticulum membrane)
   Genes: SAC1

67. PI 3-P phosphatase (1-18:0, 2-16:1), ER membrane (r_3130), EC 3.1.3.-
   H2O + 1-phosphatidyl-1D-myo-inositol 3-phosphate (1-18:0, 2-16:1) → phosphate + 1-phosphatidyl-1D-myo-inositol (1-18:0, 2-16:1)  (endoplasmic reticulum membrane)
   Genes: SAC1

68. PI 3-P phosphatase (1-18:1, 2-16:1), ER membrane (r_3131), EC 3.1.3.-
   H2O + 1-phosphatidyl-1D-myo-inositol 3-phosphate (1-18:1, 2-16:1) → phosphate + 1-phosphatidyl-1D-myo-inositol (1-18:1, 2-16:1)  (endoplasmic reticulum membrane)
   Genes: SAC1

69. PI 3-P phosphatase (1-16:0, 2-18:1), ER membrane (r_3132), EC 3.1.3.-
   H2O + 1-phosphatidyl-1D-myo-inositol 3-phosphate (1-16:0, 2-18:1) → phosphate + 1-phosphatidyl-1D-myo-inositol (1-16:0, 2-18:1)  (endoplasmic reticulum membrane)
   Genes: SAC1

70. PI 3-P phosphatase (1-16:1, 2-18:1), ER membrane (r_3133), EC 3.1.3.-
   H2O + 1-phosphatidyl-1D-myo-inositol 3-phosphate (1-16:1, 2-18:1) → phosphate + 1-phosphatidyl-1D-myo-inositol (1-16:1, 2-18:1)  (endoplasmic reticulum membrane)
   Genes: SAC1

71. PI 3-P phosphatase (1-18:0, 2-18:1), ER membrane (r_3134), EC 3.1.3.-
   H2O + 1-phosphatidyl-1D-myo-inositol 3-phosphate (1-18:0, 2-18:1) → phosphate + 1-phosphatidyl-1D-myo-inositol (1-18:0, 2-18:1)  (endoplasmic reticulum membrane)
   Genes: SAC1

72. PI 3-P phosphatase (1-18:1, 2-18:1), ER membrane (r_3135), EC 3.1.3.-
   H2O + 1-phosphatidyl-1D-myo-inositol 3-phosphate (1-18:1, 2-18:1) → phosphate + 1-phosphatidyl-1D-myo-inositol (1-18:1, 2-18:1)  (endoplasmic reticulum membrane)
   Genes: SAC1

73. PI 3-P phosphatase (1-16:0, 2-16:1), Golgi membrane (r_3136), EC 3.1.3.-
   H2O + 1-phosphatidyl-1D-myo-inositol 3-phosphate (1-16:0, 2-16:1) → phosphate + 1-phosphatidyl-1D-myo-inositol (1-16:0, 2-16:1)  (Golgi membrane)
   Genes: SAC1

74. phosphatidylinositol 4-kinase (1-16:0, 2-16:1), Golgi membrane (r_2836), EC 2.7.1.67
   1-phosphatidyl-1D-myo-inositol (1-16:0, 2-16:1) + ATP → H+ + ADP + 1-phosphatidyl-1D-myo-inositol 4-phosphate (1-16:0, 2-16:1)  (Golgi membrane)
   Genes: FRQ1 and PIK1

75. PI 4-P phosphatase (1-16:0, 2-16:1), Golgi membrane (r_3168), EC 3.1.3.-
   H2O + 1-phosphatidyl-1D-myo-inositol 4-phosphate (1-16:0, 2-16:1) → phosphate + 1-phosphatidyl-1D-myo-inositol (1-16:0, 2-16:1)  (Golgi membrane)
   Genes: SAC1

76. PI 3-P phosphatase (1-16:1, 2-16:1), Golgi membrane (r_3137), EC 3.1.3.-
   H2O + 1-phosphatidyl-1D-myo-inositol 3-phosphate (1-16:1, 2-16:1) → phosphate + 1-phosphatidyl-1D-myo-inositol (1-16:1, 2-16:1)  (Golgi membrane)
   Genes: SAC1

77. phosphatidylinositol 4-kinase (1-16:1, 2-16:1), Golgi membrane (r_2837), EC 2.7.1.67
   ATP + 1-phosphatidyl-1D-myo-inositol (1-16:1, 2-16:1) → H+ + ADP + 1-phosphatidyl-1D-myo-inositol 4-phosphate (1-16:1, 2-16:1)  (Golgi membrane)
   Genes: FRQ1 and PIK1

78. PI 4-P phosphatase (1-16:1, 2-16:1), Golgi membrane (r_3169), EC 3.1.3.-
   H2O + 1-phosphatidyl-1D-myo-inositol 4-phosphate (1-16:1, 2-16:1) → phosphate + 1-phosphatidyl-1D-myo-inositol (1-16:1, 2-16:1)  (Golgi membrane)
   Genes: SAC1

79. PI 3-P phosphatase (1-18:0, 2-16:1), Golgi membrane (r_3138), EC 3.1.3.-
   H2O + 1-phosphatidyl-1D-myo-inositol 3-phosphate (1-18:0, 2-16:1) → phosphate + 1-phosphatidyl-1D-myo-inositol (1-18:0, 2-16:1)  (Golgi membrane)
   Genes: SAC1

80. phosphatidylinositol 4-kinase (1-18:0, 2-16:1), Golgi membrane (r_2838), EC 2.7.1.67
   ATP + 1-phosphatidyl-1D-myo-inositol (1-18:0, 2-16:1) → H+ + ADP + 1-phosphatidyl-1D-myo-inositol 4-phosphate (1-18:0, 2-16:1)  (Golgi membrane)
   Genes: FRQ1 and PIK1

81. PI 4-P phosphatase (1-18:0, 2-16:1), Golgi membrane (r_3170), EC 3.1.3.-
   H2O + 1-phosphatidyl-1D-myo-inositol 4-phosphate (1-18:0, 2-16:1) → phosphate + 1-phosphatidyl-1D-myo-inositol (1-18:0, 2-16:1)  (Golgi membrane)
   Genes: SAC1

82. PI 3-P phosphatase (1-18:1, 2-16:1), Golgi membrane (r_3139), EC 3.1.3.-
   H2O + 1-phosphatidyl-1D-myo-inositol 3-phosphate (1-18:1, 2-16:1) → phosphate + 1-phosphatidyl-1D-myo-inositol (1-18:1, 2-16:1)  (Golgi membrane)
   Genes: SAC1

83. phosphatidylinositol 4-kinase (1-18:1, 2-16:1), Golgi membrane (r_2839), EC 2.7.1.67
   ATP + 1-phosphatidyl-1D-myo-inositol (1-18:1, 2-16:1) → H+ + ADP + 1-phosphatidyl-1D-myo-inositol 4-phosphate (1-18:1, 2-16:1)  (Golgi membrane)
   Genes: FRQ1 and PIK1

84. PI 4-P phosphatase (1-18:1, 2-16:1), Golgi membrane (r_3171), EC 3.1.3.-
   H2O + 1-phosphatidyl-1D-myo-inositol 4-phosphate (1-18:1, 2-16:1) → phosphate + 1-phosphatidyl-1D-myo-inositol (1-18:1, 2-16:1)  (Golgi membrane)
   Genes: SAC1

85. PI 3-P phosphatase (1-16:0, 2-18:1), Golgi membrane (r_3140), EC 3.1.3.-
   H2O + 1-phosphatidyl-1D-myo-inositol 3-phosphate (1-16:0, 2-18:1) → phosphate + 1-phosphatidyl-1D-myo-inositol (1-16:0, 2-18:1)  (Golgi membrane)
   Genes: SAC1

86. phosphatidylinositol 4-kinase (1-16:0, 2-18:1), Golgi membrane (r_2840), EC 2.7.1.67
   ATP + 1-phosphatidyl-1D-myo-inositol (1-16:0, 2-18:1) → H+ + ADP + 1-phosphatidyl-1D-myo-inositol 4-phosphate (1-16:0, 2-18:1)  (Golgi membrane)
   Genes: FRQ1 and PIK1

87. PI 4-P phosphatase (1-16:0, 2-18:1), Golgi membrane (r_3172), EC 3.1.3.-
   H2O + 1-phosphatidyl-1D-myo-inositol 4-phosphate (1-16:0, 2-18:1) → phosphate + 1-phosphatidyl-1D-myo-inositol (1-16:0, 2-18:1)  (Golgi membrane)
   Genes: SAC1

88. PI 3-P phosphatase (1-16:1, 2-18:1), Golgi membrane (r_3141), EC 3.1.3.-
   H2O + 1-phosphatidyl-1D-myo-inositol 3-phosphate (1-16:1, 2-18:1) → phosphate + 1-phosphatidyl-1D-myo-inositol (1-16:1, 2-18:1)  (Golgi membrane)
   Genes: SAC1

89. phosphatidylinositol 4-kinase (1-16:1, 2-18:1), Golgi membrane (r_2841), EC 2.7.1.67
   ATP + 1-phosphatidyl-1D-myo-inositol (1-16:1, 2-18:1) → H+ + ADP + 1-phosphatidyl-1D-myo-inositol 4-phosphate (1-16:1, 2-18:1)  (Golgi membrane)
   Genes: FRQ1 and PIK1

90. PI 4-P phosphatase (1-16:1, 2-18:1), Golgi membrane (r_3173), EC 3.1.3.-
   H2O + 1-phosphatidyl-1D-myo-inositol 4-phosphate (1-16:1, 2-18:1) → phosphate + 1-phosphatidyl-1D-myo-inositol (1-16:1, 2-18:1)  (Golgi membrane)
   Genes: SAC1

91. PI 3-P phosphatase (1-18:0, 2-18:1), Golgi membrane (r_3142), EC 3.1.3.-
   H2O + 1-phosphatidyl-1D-myo-inositol 3-phosphate (1-18:0, 2-18:1) → phosphate + 1-phosphatidyl-1D-myo-inositol (1-18:0, 2-18:1)  (Golgi membrane)
   Genes: SAC1

92. phosphatidylinositol 4-kinase (1-18:0, 2-18:1), Golgi membrane (r_2842), EC 2.7.1.67
   ATP + 1-phosphatidyl-1D-myo-inositol (1-18:0, 2-18:1) → H+ + ADP + 1-phosphatidyl-1D-myo-inositol 4-phosphate (1-18:0, 2-18:1)  (Golgi membrane)
   Genes: FRQ1 and PIK1

93. PI 4-P phosphatase (1-18:0, 2-18:1), Golgi membrane (r_3174), EC 3.1.3.-
   H2O + 1-phosphatidyl-1D-myo-inositol 4-phosphate (1-18:0, 2-18:1) → phosphate + 1-phosphatidyl-1D-myo-inositol (1-18:0, 2-18:1)  (Golgi membrane)
   Genes: SAC1

94. PI 3-P phosphatase (1-18:1, 2-18:1), Golgi membrane (r_3143), EC 3.1.3.-
   H2O + 1-phosphatidyl-1D-myo-inositol 3-phosphate (1-18:1, 2-18:1) → phosphate + 1-phosphatidyl-1D-myo-inositol (1-18:1, 2-18:1)  (Golgi membrane)
   Genes: SAC1

95. phosphatidylinositol 4-kinase (1-18:1, 2-18:1), Golgi membrane (r_2843), EC 2.7.1.67
   ATP + 1-phosphatidyl-1D-myo-inositol (1-18:1, 2-18:1) → H+ + ADP + 1-phosphatidyl-1D-myo-inositol 4-phosphate (1-18:1, 2-18:1)  (Golgi membrane)
   Genes: FRQ1 and PIK1

96. PI 4-P phosphatase (1-18:1, 2-18:1), Golgi membrane (r_3175), EC 3.1.3.-
   H2O + 1-phosphatidyl-1D-myo-inositol 4-phosphate (1-18:1, 2-18:1) → phosphate + 1-phosphatidyl-1D-myo-inositol (1-18:1, 2-18:1)  (Golgi membrane)
   Genes: SAC1

97. PI 3,5-P2 phosphatase (1-16:0, 2-16:1), cell envelope (r_3176), EC 3.1.3.-, 3.1.3.36
   H2O + 1-phosphatidyl-1D-myo-inositol 3,5-bisphosphate (1-16:0, 2-16:1) → 1-phosphatidyl-1D-myo-inositol 3-phosphate (1-16:0, 2-16:1) + phosphate  (cell envelope)
   Genes: INP52 or INP53

98. PI 3-P phosphatase (1-16:0, 2-16:1), cell envelope (r_3112), EC 3.1.3.-, 3.1.3.36
   H2O + 1-phosphatidyl-1D-myo-inositol 3-phosphate (1-16:0, 2-16:1) → 1-phosphatidyl-1D-myo-inositol (1-16:0, 2-16:1) + phosphate  (cell envelope)
   Genes: INP52 or INP53

99. phosphatidylinositol 4-kinase (1-16:0, 2-16:1), cell envelope (r_2820), EC 2.7.1.67
   ATP + 1-phosphatidyl-1D-myo-inositol (1-16:0, 2-16:1) → H+ + ADP + 1-phosphatidyl-1D-myo-inositol 4-phosphate (1-16:0, 2-16:1)  (cell envelope)
   Genes: STT4

100. PI 4-P 5-kinase (1-16:0, 2-16:1), cell envelope (r_2868), EC 2.7.1.68
   ATP + 1-phosphatidyl-1D-myo-inositol 4-phosphate (1-16:0, 2-16:1) → H+ + ADP + 1-phosphatidyl-1D-myo-inositol 4,5-bisphosphate (1-16:0, 2-16:1)  (cell envelope)
   Genes: MSS4

101. PI 4,5-P2 phosphatase (1-16:0, 2-16:1), cell envelope (r_3192), EC 3.1.3.-, 3.1.3.36
   1-phosphatidyl-1D-myo-inositol 4,5-bisphosphate (1-16:0, 2-16:1) + H2O → 1-phosphatidyl-1D-myo-inositol 4-phosphate (1-16:0, 2-16:1) + phosphate  (cell envelope)
   Genes: INP51 or INP52 or INP53